AGORA2 Shigella dysenteriae Sd197: Glycerophospholipid metabolism (part 2 of 2)
Organism: Shigella dysenteriae Sd197
191 reactions and 34 genes.

98. anteisoheptadecanoyl-CDPdiacylglycerolsn-glycerol-3-phosphate 3-phosphatidyltransferase, EC 2.7.8.5
   CDP-1,2-dianteisoheptadecanoylglycerol (14-methyl-hexadecanoyl, anteiso-C17) + Glycerol 3-phosphate → CMP + H+ + Phosphatidylglycerophosphate (14-methyl-hexadecanoyl, anteiso-C17)  (cytosol)
   Genes: g.231.peg.713 or g.231.peg.209

99. anteisoheptadecanoyl-Phosphatidylglycerophosphate phosphohydrolase, EC 3.1.3.27
   H2O + Phosphatidylglycerophosphate (14-methyl-hexadecanoyl, anteiso-C17) → Phosphatidylglycerol (14-methyl-hexadecanoyl, anteiso-C17) + phosphate  (cytosol)
   Genes: g.231.peg.2634 or g.231.peg.748

100. anteisoheptadecanoyl-CDPdiacylglycerol-serine O-phosphatidyltransferase, EC 2.7.8.8
   CDP-1,2-dianteisoheptadecanoylglycerol (14-methyl-hexadecanoyl, anteiso-C17) + L-serine → CMP + H+ + Phosphatidylserine (14-methyl-hexadecanoyl, anteiso-C17)  (cytosol)
   Genes: g.231.peg.2319

101. anteisoheptadecanoyl-phosphatidylserine decarboxylase, EC 4.1.1.65
   H+ + Phosphatidylserine (14-methyl-hexadecanoyl, anteiso-C17) → CO2 + Phosphatidylethanolamine (14-methyl-hexadecanoyl, anteiso-C17)  (cytosol)
   Genes: g.231.peg.4449

102. isotetradecanoyl-glycerol-3-phosphate O-acyltransferase, EC 2.3.1.15
   Glycerol 3-phosphate + H+ + fa1coa,Iso-C14:0 CoA Isotetradecanoyl-CoA → 1-isotetradecanoyl-sn-glycerol 3-phosphate (12-methyl-tridecanoyl, iso-C14) + CoA  (cytosol)
   Genes: g.231.peg.4582 or (g.231.peg.1666 and g.231.peg.3478)

103. isotetradecanoyl-1-acylglycerol-3-phosphate O-acyltransferase, EC 2.3.1.51
   1-isotetradecanoyl-sn-glycerol 3-phosphate (12-methyl-tridecanoyl, iso-C14) + fa1coa,Iso-C14:0 CoA Isotetradecanoyl-CoA → CoA + H+ + 1,2-diisotetradecanoyl-sn-glycerol 3-phosphate (12-methyl-tridecanoyl, iso-C14)  (cytosol)
   Genes: g.231.peg.3699

104. isotetradecanoyl-phosphatidate cytidylyltransferase, EC 2.7.7.41
   CTP + H+ + 1,2-diisotetradecanoyl-sn-glycerol 3-phosphate (12-methyl-tridecanoyl, iso-C14) → CDP-1,2-diisotetradecanoylglycerol (12-methyl-tridecanoyl, iso-C14) + Diphosphate  (cytosol)
   Genes: g.231.peg.1447 or g.231.peg.1474 or g.231.peg.1147 or g.231.peg.1146

105. isotetradecanoyl-CDPdiacylglycerolsn-glycerol-3-phosphate 3-phosphatidyltransferase, EC 2.7.8.5
   CDP-1,2-diisotetradecanoylglycerol (12-methyl-tridecanoyl, iso-C14) + Glycerol 3-phosphate → CMP + H+ + Phosphatidylglycerophosphate (12-methyltridecanoyl, iso-C14)  (cytosol)
   Genes: g.231.peg.713 or g.231.peg.209

106. isotetradecanoyl-Phosphatidylglycerophosphate phosphohydrolase, EC 3.1.3.27
   H2O + Phosphatidylglycerophosphate (12-methyltridecanoyl, iso-C14) → Phosphatidylglycerol (12-methyltridecanoyl, iso-C14) + phosphate  (cytosol)
   Genes: g.231.peg.2634 or g.231.peg.748

107. isotetradecanoyl-CDPdiacylglycerol-serine O-phosphatidyltransferase, EC 2.7.8.8
   CDP-1,2-diisotetradecanoylglycerol (12-methyl-tridecanoyl, iso-C14) + L-serine → CMP + H+ + Phosphatidylserine (12-methyl-tridecanoyl, iso-C14)  (cytosol)
   Genes: g.231.peg.2319

108. isotetradecanoyl-phosphatidylserine decarboxylase, EC 4.1.1.65
   H+ + Phosphatidylserine (12-methyl-tridecanoyl, iso-C14) → CO2 + Phosphatidylethanolamine (12-methyl-tridecanoyl, iso-C14)  (cytosol)
   Genes: g.231.peg.4449

109. isopentadecanoyl-glycerol-3-phosphate O-acyltransferase, EC 2.3.1.15
   Glycerol 3-phosphate + H+ + fa3coa,Iso-C15:0 CoA Isopentadecanoyl-CoA → 1-isopentadecanoyl-sn-glycerol 3-phosphate (13-methyl-tetradecanoyl, iso-C15) + CoA  (cytosol)
   Genes: g.231.peg.4582 or (g.231.peg.1666 and g.231.peg.3478)

110. isopentadecanoyl-1-acylglycerol-3-phosphate O-acyltransferase, EC 2.3.1.51
   1-isopentadecanoyl-sn-glycerol 3-phosphate (13-methyl-tetradecanoyl, iso-C15) + fa3coa,Iso-C15:0 CoA Isopentadecanoyl-CoA → CoA + H+ + 1,2-diisopentadecanoyl-sn-glycerol 3-phosphate (13-methyl-tetradecanoyl, iso-C15)  (cytosol)
   Genes: g.231.peg.3699

111. isopentadecanoyl-phosphatidate cytidylyltransferase, EC 2.7.7.41
   CTP + H+ + 1,2-diisopentadecanoyl-sn-glycerol 3-phosphate (13-methyl-tetradecanoyl, iso-C15) → CDP-1,2-diisopentadecanoylglycerol (13-methyl-tetradecanoyl, iso-C15) + Diphosphate  (cytosol)
   Genes: g.231.peg.1474 or g.231.peg.1146 or g.231.peg.1147 or g.231.peg.1447

112. isopentadecanoyl-CDPdiacylglycerolsn-glycerol-3-phosphate 3-phosphatidyltransferase, EC 2.7.8.5
   CDP-1,2-diisopentadecanoylglycerol (13-methyl-tetradecanoyl, iso-C15) + Glycerol 3-phosphate → CMP + H+ + Phosphatidylglycerophosphate (13-methyltetradecanoyl, iso-C15)  (cytosol)
   Genes: g.231.peg.713 or g.231.peg.209

113. isopentadecanoyl-Phosphatidylglycerophosphate phosphohydrolase, EC 3.1.3.27
   H2O + Phosphatidylglycerophosphate (13-methyltetradecanoyl, iso-C15) → Phosphatidylglycerol (13-methyltetradecanoyl, iso-C15) + phosphate  (cytosol)
   Genes: g.231.peg.2634 or g.231.peg.748

114. isopentadecanoyl-CDPdiacylglycerol-serine O-phosphatidyltransferase, EC 2.7.8.8
   CDP-1,2-diisopentadecanoylglycerol (13-methyl-tetradecanoyl, iso-C15) + L-serine → CMP + H+ + Phosphatidylserine (13-methyl-tetradecanoyl, iso-C15)  (cytosol)
   Genes: g.231.peg.2319

115. isopentadecanoyl-phosphatidylserine decarboxylase, EC 4.1.1.65
   H+ + Phosphatidylserine (13-methyl-tetradecanoyl, iso-C15) → CO2 + Phosphatidylethanolamine (13-methyl-tetradecanoyl, iso-C15)  (cytosol)
   Genes: g.231.peg.4449

116. isohexadecanoyl-glycerol-3-phosphate O-acyltransferase, EC 2.3.1.15
   Glycerol 3-phosphate + H+ + fa6coa,Iso-C16:0 CoA Isohexadecanoyl-CoA → 1-isohexadecanoyl-sn-glycerol 3-phosphate (14-methyl-pentadecanoyl, iso-C16) + CoA  (cytosol)
   Genes: g.231.peg.4582 or (g.231.peg.1666 and g.231.peg.3478)

117. isohexadecanoyl-1-acylglycerol-3-phosphate O-acyltransferase, EC 2.3.1.51
   1-isohexadecanoyl-sn-glycerol 3-phosphate (14-methyl-pentadecanoyl, iso-C16) + fa6coa,Iso-C16:0 CoA Isohexadecanoyl-CoA → CoA + H+ + 1,2-diisohexadecanoyl-sn-glycerol 3-phosphate (14-methyl-pentadecanoyl, iso-C16)  (cytosol)
   Genes: g.231.peg.3699

118. isohexadecanoyl-phosphatidate cytidylyltransferase, EC 2.7.7.41
   CTP + H+ + 1,2-diisohexadecanoyl-sn-glycerol 3-phosphate (14-methyl-pentadecanoyl, iso-C16) → CDP-1,2-diisohexadecanoylglycerol (14-methyl-pentadecanoyl, iso-C16) + Diphosphate  (cytosol)
   Genes: g.231.peg.1447 or g.231.peg.1146 or g.231.peg.1474 or g.231.peg.1147

119. isohexadecanoyl-CDPdiacylglycerolsn-glycerol-3-phosphate 3-phosphatidyltransferase, EC 2.7.8.5
   CDP-1,2-diisohexadecanoylglycerol (14-methyl-pentadecanoyl, iso-C16) + Glycerol 3-phosphate → CMP + H+ + Phosphatidylglycerophosphate (14-methylpentadecanoyl, iso-C16)  (cytosol)
   Genes: g.231.peg.209 or g.231.peg.713

120. isohexadecanoyl-Phosphatidylglycerophosphate phosphohydrolase, EC 3.1.3.27
   H2O + Phosphatidylglycerophosphate (14-methylpentadecanoyl, iso-C16) → Phosphatidylglycerol (14-methylpentadecanoyl, iso-C16) + phosphate  (cytosol)
   Genes: g.231.peg.2634 or g.231.peg.748

121. isohexadecanoyl-CDPdiacylglycerol-serine O-phosphatidyltransferase, EC 2.7.8.8
   CDP-1,2-diisohexadecanoylglycerol (14-methyl-pentadecanoyl, iso-C16) + L-serine → CMP + H+ + Phosphatidylserine (14-methyl-pentadecanoyl, iso-C16)  (cytosol)
   Genes: g.231.peg.2319

122. isohexadecanoyl-phosphatidylserine decarboxylase, EC 4.1.1.65
   H+ + Phosphatidylserine (14-methyl-pentadecanoyl, iso-C16) → CO2 + Phosphatidylethanolamine (14-methyl-pentadecanoyl, iso-C16)  (cytosol)
   Genes: g.231.peg.4449

123. isoheptadecanoyl-glycerol-3-phosphate O-acyltransferase, EC 2.3.1.15
   Glycerol 3-phosphate + fa11coa, Iso-C17:0 CoA Isoheptadecanoyl-CoA → 1-isoheptadecanoyl-sn-glycerol 3-phosphate (15-methyl-hexadecanoyl, iso-C17) + CoA  (cytosol)
   Genes: g.231.peg.4582 or (g.231.peg.1666 and g.231.peg.3478)

124. isoheptadecanoyl-1-acylglycerol-3-phosphate O-acyltransferase, EC 2.3.1.51
   1-isoheptadecanoyl-sn-glycerol 3-phosphate (15-methyl-hexadecanoyl, iso-C17) + fa11coa, Iso-C17:0 CoA Isoheptadecanoyl-CoA → CoA + 1,2-diisoheptadecanoyl-sn-glycerol 3-phosphate (15-methyl-hexadecanoyl, iso-C17)  (cytosol)
   Genes: g.231.peg.3699

125. isoheptadecanoyl-phosphatidate cytidylyltransferase, EC 2.7.7.41
   CTP + H+ + 1,2-diisoheptadecanoyl-sn-glycerol 3-phosphate (15-methyl-hexadecanoyl, iso-C17) → CDP-1,2-diisoheptadecanoylglycerol (15-methyl-hexadecanoyl, iso-C17) + Diphosphate  (cytosol)
   Genes: g.231.peg.1474 or g.231.peg.1146 or g.231.peg.1147 or g.231.peg.1447

126. isoheptadecanoyl-CDPdiacylglycerolsn-glycerol-3-phosphate 3-phosphatidyltransferase, EC 2.7.8.5
   CDP-1,2-diisoheptadecanoylglycerol (15-methyl-hexadecanoyl, iso-C17) + Glycerol 3-phosphate → CMP + H+ + Phosphatidylglycerophosphate (15-methyl-hexadecanoyl, iso-C17)  (cytosol)
   Genes: g.231.peg.713 or g.231.peg.209

127. isoheptadecanoyl-Phosphatidylglycerophosphate phosphohydrolase, EC 3.1.3.27
   H2O + Phosphatidylglycerophosphate (15-methyl-hexadecanoyl, iso-C17) → Phosphatidylglycerol (15-methyl-hexadecanoyl, iso-C17) + phosphate  (cytosol)
   Genes: g.231.peg.2634 or g.231.peg.748

128. isoheptadecanoyl-CDPdiacylglycerol-serine O-phosphatidyltransferase, EC 2.7.8.8
   CDP-1,2-diisoheptadecanoylglycerol (15-methyl-hexadecanoyl, iso-C17) + L-serine → CMP + H+ + Phosphatidylserine (15-methyl-hexadecanoyl, iso-C17)  (cytosol)
   Genes: g.231.peg.2319

129. isoheptadecanoyl-phosphatidylserine decarboxylase, EC 4.1.1.65
   H+ + Phosphatidylserine (15-methyl-hexadecanoyl, iso-C17) → CO2 + Phosphatidylethanolamine (15-methyl-hexadecanoyl, iso-C17)  (cytosol)
   Genes: g.231.peg.4449

130. Glycerol-3-Phosphate Dehydrogenase (NAD), EC 1.1.1.94
   Glycerol 3-phosphate + NAD+ ⇌ Dihydroxyacetone phosphate + H+ + NADH  (cytosol)
   Genes: g.231.peg.4854 or g.231.peg.4854

131. Alkaline Phosphatase, EC 3.1.3.1
   Dihydroxyacetone phosphate + H2O → glycerone + phosphate  (cytosol)
   Genes: g.231.peg.3917 or g.231.peg.3591

132. glycerol-3-phosphate dehydrogenase (NADP), EC 1.1.1.94
   Glycerol 3-phosphate + NADP+ → Dihydroxyacetone phosphate + H+ + NADPH  (cytosol)
   Genes: g.231.peg.4854 or g.231.peg.4854

133. glycerol-3-phosphate dehydrogenase (ubiquinone-8), EC 1.1.99.5
   Glycerol 3-phosphate + Ubiquinone-8 → Dihydroxyacetone phosphate + Ubiquinol-8  (cytosol)
   Genes: g.231.peg.3004 or (g.231.peg.2588 and g.231.peg.2490)

134. glycerol-3-phosphate dehydrogenase (menaquinone-8), EC 1.1.99.5
   Glycerol 3-phosphate + Menaquinone 8 → Dihydroxyacetone phosphate + Menaquinol 8  (cytosol)
   Genes: g.231.peg.3004 or (g.231.peg.2588 and g.231.peg.2490)

135. glycerol-3-phosphate dehydrogenase (demethylmenaquinone-8), EC 1.1.99.5
   2-Demethylmenaquinone 8 + Glycerol 3-phosphate → 2-Demethylmenaquinol 8 + Dihydroxyacetone phosphate  (cytosol)
   Genes: g.231.peg.3004 or (g.231.peg.2490 and g.231.peg.2588)

136. glycerol 3 phosphate dehydrogenase FAD irreversible
   FAD + Glycerol 3-phosphate → Dihydroxyacetone phosphate + FADH2  (cytosol)
   Genes: g.231.peg.2588 or g.231.peg.3004 or g.231.peg.2490

137. Phosphatidylserine syntase (n-C14:0), EC 2.7.8.8
   CDP-1,2-ditetradecanoylglycerol + L-serine → CMP + H+ + phosphatidylserine (ditetradecanoyl, n-C14:0)  (cytosol)
   Genes: g.231.peg.2319

138. Phosphatidylserine decarboxylase (n-C14:0), EC 4.1.1.65
   H+ + phosphatidylserine (ditetradecanoyl, n-C14:0) → CO2 + phosphatidylethanolamine (ditetradecanoyl, n-C14:0)  (cytosol)
   Genes: g.231.peg.4449

139. 6-carboxyhexanoate-CoA ligase, EC 6.2.1.14
   ATP + CoA + Pimelate → AMP + Pimeloyl-CoA + Diphosphate  (cytosol)

140. diacylglycerol kinase (n-C12:0), EC 2.7.1.107
   1,2-Diacyl-sn-glycerol (didodecanoyl, n-C12:0) + ATP → ADP + H+ + 1,2-didodecanoyl-sn-glycerol 3-phosphate  (cytosol)
   Genes: g.231.peg.4979

141. diacylglycerol kinase (n-C14:0), EC 2.7.1.107
   1,2-Diacyl-sn-glycerol (ditetradecanoyl, n-C14:0) + ATP → ADP + H+ + 1,2-ditetradecanoyl-sn-glycerol 3-phosphate  (cytosol)
   Genes: g.231.peg.4979

142. diacylglycerol kinase (n-C14:1), EC 2.7.1.107
   1,2-Diacyl-sn-glycerol (ditetradec-7-enoyl, n-C14:1) + ATP → ADP + H+ + 1,2-ditetradec-7-enoyl-sn-glycerol 3-phosphate  (cytosol)
   Genes: g.231.peg.4979

143. diacylglycerol kinase (n-C16:0), EC 2.7.1.107
   1,2-Diacyl-sn-glycerol (dihexadecanoyl, n-C16:0) + ATP → ADP + H+ + 1,2-dihexadecanoyl-sn-glycerol 3-phosphate  (cytosol)
   Genes: g.231.peg.4979

144. diacylglycerol kinase (n-C16:1), EC 2.7.1.107
   1,2-Diacyl-sn-glycerol (dihexadec-9-enoyl, n-C16:1) + ATP → ADP + H+ + 1,2-dihexadec-9-enoyl-sn-glycerol 3-phosphate  (cytosol)
   Genes: g.231.peg.4979

145. diacylglycerol kinase (n-C18:0), EC 2.7.1.107
   1,2-Diacyl-sn-glycerol (dioctadecanoyl, n-C18:0) + ATP → ADP + H+ + 1,2-dioctadecanoyl-sn-glycerol 3-phosphate  (cytosol)
   Genes: g.231.peg.4979

146. diacylglycerol kinase (n-C18:1), EC 2.7.1.107
   1,2-Diacyl-sn-glycerol (dioctadec-11-enoyl, n-C18:1) + ATP → ADP + H+ + 1,2-dioctadec-11-enoyl-sn-glycerol 3-phosphate  (cytosol)
   Genes: g.231.peg.4979

147. Glycerophosphodiester Phosphodiesterase (Glycerophosphocholine), EC 3.1.4.2, 3.1.4.46
   sn-Glycero-3-phosphocholine + H2O → Choline + Glycerol 3-phosphate + H+  (cytosol)
   Genes: (g.231.peg.3728 or g.231.peg.3026) or g.231.peg.2220

148. anteisoheptadecanoyl-Diacylglycerol kinase, EC 2.7.1.107
   1,2-Dianteisoheptadecanoyl-sn-glycerol + ATP → ADP + H+ + 1,2-dianteisoheptadecanoyl-sn-glycerol 3-phosphate (14-methyl-hexadecanoyl, anteiso-C17)  (cytosol)
   Genes: g.231.peg.4979

149. anteisopentadecanoyl-Diacylglycerol kinase, EC 2.7.1.107
   1,2-Dianteisopentadecanoyl-sn-glycerol + ATP → ADP + H+ + 1,2-dianteisopentadecanoyl-sn-glycerol 3-phosphate (12-methyl-tetradecanoyl, anteiso-C15)  (cytosol)
   Genes: g.231.peg.4979

150. isoheptadecanoyl-Diacylglycerol kinase, EC 2.7.1.107
   1,2-Diisoheptadecanoyl-sn-glycerol + ATP → ADP + H+ + 1,2-diisoheptadecanoyl-sn-glycerol 3-phosphate (15-methyl-hexadecanoyl, iso-C17)  (cytosol)
   Genes: g.231.peg.4979

151. isohexadecanoyl-Diacylglycerol kinase, EC 2.7.1.107
   1,2-Diisohexadecanoyl-sn-glycerol + ATP → ADP + H+ + 1,2-diisohexadecanoyl-sn-glycerol 3-phosphate (14-methyl-pentadecanoyl, iso-C16)  (cytosol)
   Genes: g.231.peg.4979

152. isopentadecanoyl-Diacylglycerol kinase, EC 2.7.1.107
   1,2-Diisopentadecanoyl-sn-glycerol + ATP → ADP + H+ + 1,2-diisopentadecanoyl-sn-glycerol 3-phosphate (13-methyl-tetradecanoyl, iso-C15)  (cytosol)
   Genes: g.231.peg.4979

153. isotetradecanoyl-Diacylglycerol kinase, EC 2.7.1.107
   1,2-Diisotetradecanoyl-sn-glycerol + ATP → ADP + H+ + 1,2-diisotetradecanoyl-sn-glycerol 3-phosphate (12-methyl-tridecanoyl, iso-C14)  (cytosol)
   Genes: g.231.peg.4979

154. Lysophospholipase L1 (2-acylglycerophosphoethanolamine, n-C12:0), EC 3.1.1.5
   1-Acyl-sn-glycero-3-phosphoethanolamine (n-C12:0) + H2O → laurate + sn-Glycero-3-phosphoethanolamine + H+  (cytosol)
   Genes: g.231.peg.4120

155. Glycerophosphodiester phosphodiesterase (Glycerophosphoethanolamine), EC 3.1.4.46
   sn-Glycero-3-phosphoethanolamine + H2O → Ethanolamine + Glycerol 3-phosphate + H+  (cytosol)
   Genes: (g.231.peg.3728 or g.231.peg.3026) or g.231.peg.2220

156. Lysophospholipase L1 (2-acylglycerophosphoethanolamine, n-C14:0), EC 3.1.1.5
   1-Acyl-sn-glycero-3-phosphoethanolamine (n-C14:0) + H2O → sn-Glycero-3-phosphoethanolamine + H+ + tetradecanoate (n-C14:0)  (cytosol)
   Genes: g.231.peg.4120

157. Lysophospholipase L1 (2-acylglycerophosphoethanolamine, n-C14:1), EC 3.1.1.5
   1-Acyl-sn-glycero-3-phosphoethanolamine (n-C14:1) + H2O → sn-Glycero-3-phosphoethanolamine + H+ + tetradecenoate (n-C14:1)  (cytosol)
   Genes: g.231.peg.4120

158. Lysophospholipase L1 (2-acylglycerophosphoethanolamine, n-C16:0), EC 3.1.1.5
   1-Acyl-sn-glycero-3-phosphoethanolamine (n-C16:0) + H2O → sn-Glycero-3-phosphoethanolamine + H+ + Hexadecanoate (n-C16:0)  (cytosol)
   Genes: g.231.peg.4120

159. Lysophospholipase L1 (2-acylglycerophosphoethanolamine, n-C16:1), EC 3.1.1.5
   1-Acyl-sn-glycero-3-phosphoethanolamine (n-C16:1) + H2O → sn-Glycero-3-phosphoethanolamine + H+ + Hexadecenoate (n-C16:1)  (cytosol)
   Genes: g.231.peg.4120

160. Lysophospholipase L1 (2-acylglycerophosphoethanolamine, n-C18:0), EC 3.1.1.5
   1-Acyl-sn-glycero-3-phosphoethanolamine (n-C18:0) + H2O → sn-Glycero-3-phosphoethanolamine + H+ + octadecanoate (n-C18:0)  (cytosol)
   Genes: g.231.peg.4120

161. Lysophospholipase L1 (2-acylglycerophosphoethanolamine, n-C18:1), EC 3.1.1.5
   1-Acyl-sn-glycero-3-phosphoethanolamine (n-C18:1) + H2O → sn-Glycero-3-phosphoethanolamine + H+ + octadecenoate (n-C18:1)  (cytosol)
   Genes: g.231.peg.4120

162. Lysophospholipase L1 (2-acylglycerophosphoglycerol, n-C12:0), EC 3.1.1.5
   1-Acyl-sn-glycero-3-phosphoglycerol (n-C12:0) + H2O → laurate + Glycerophosphoglycerol + H+  (cytosol)
   Genes: g.231.peg.4120

163. Glycerophosphodiester phosphodiesterase (Glycerophosphoglycerol), EC 3.1.4.46
   Glycerophosphoglycerol + H2O → Glycerol 3-phosphate + Glycerol + H+  (cytosol)
   Genes: (g.231.peg.3728 or g.231.peg.3026) or g.231.peg.2220

164. Lysophospholipase L1 (2-acylglycerophosphoglycerol, n-C14:0), EC 3.1.1.5
   1-Acyl-sn-glycero-3-phosphoglycerol (n-C14:0) + H2O → Glycerophosphoglycerol + H+ + tetradecanoate (n-C14:0)  (cytosol)
   Genes: g.231.peg.4120

165. Lysophospholipase L1 (2-acylglycerophosphoglycerol, n-C14:1), EC 3.1.1.5
   1-Acyl-sn-glycero-3-phosphoglycerol (n-C14:1) + H2O → Glycerophosphoglycerol + H+ + tetradecenoate (n-C14:1)  (cytosol)
   Genes: g.231.peg.4120

166. Lysophospholipase L1 (2-acylglycerophosphoglycerol, n-C16:0), EC 3.1.1.5
   1-Acyl-sn-glycero-3-phosphoglycerol (n-C16:0) + H2O → Glycerophosphoglycerol + H+ + Hexadecanoate (n-C16:0)  (cytosol)
   Genes: g.231.peg.4120

167. Lysophospholipase L1 (2-acylglycerophosphoglycerol, n-C16:1), EC 3.1.1.5
   1-Acyl-sn-glycero-3-phosphoglycerol (n-C16:1) + H2O → Glycerophosphoglycerol + H+ + Hexadecenoate (n-C16:1)  (cytosol)
   Genes: g.231.peg.4120

168. Lysophospholipase L1 (2-acylglycerophosphoglycerol, n-C18:0), EC 3.1.1.5
   1-Acyl-sn-glycero-3-phosphoglycerol (n-C18:0) + H2O → Glycerophosphoglycerol + H+ + octadecanoate (n-C18:0)  (cytosol)
   Genes: g.231.peg.4120

169. Lysophospholipase L1 (2-acylglycerophosphoglycerol, n-C18:1), EC 3.1.1.5
   1-Acyl-sn-glycero-3-phosphoglycerol (n-C18:1) + H2O → Glycerophosphoglycerol + H+ + octadecenoate (n-C18:1)  (cytosol)
   Genes: g.231.peg.4120

170. Lysophospholipase L2 (2-acylglycerophosphotidate, n-C12:0), EC 3.1.1.5
   2-dodecanoyl-sn-glycerol 3-phosphate + H2O → laurate + Glycerol 3-phosphate + 2 H+  (cytosol)
   Genes: g.231.peg.4120

171. Lysophospholipase L2 (2-acylglycerophosphotidate, n-C14:0), EC 3.1.1.5
   2-tetradecanoyl-sn-glycerol 3-phosphate + H2O → Glycerol 3-phosphate + 2 H+ + tetradecanoate (n-C14:0)  (cytosol)
   Genes: g.231.peg.4120

172. Lysophospholipase L2 (2-acylglycerophosphotidate, n-C14:1), EC 3.1.1.5
   2-tetradec-7-enoyl-sn-glycerol 3-phosphate + H2O → Glycerol 3-phosphate + 2 H+ + tetradecenoate (n-C14:1)  (cytosol)
   Genes: g.231.peg.4120

173. Lysophospholipase L2 (2-acylglycerophosphotidate, n-C16:0), EC 3.1.1.5
   2-hexadecanoyl-sn-glycerol 3-phosphate + H2O → Glycerol 3-phosphate + 2 H+ + Hexadecanoate (n-C16:0)  (cytosol)
   Genes: g.231.peg.4120

174. Lysophospholipase L2 (2-acylglycerophosphotidate, n-C16:1), EC 3.1.1.5
   2-hexadec-9-enoyl-sn-glycerol 3-phosphate + H2O → Glycerol 3-phosphate + 2 H+ + Hexadecenoate (n-C16:1)  (cytosol)
   Genes: g.231.peg.4120

175. Lysophospholipase L2 (2-acylglycerophosphotidate, n-C18:0), EC 3.1.1.5
   2-octadecanoyl-sn-glycerol 3-phosphate + H2O → Glycerol 3-phosphate + 2 H+ + octadecanoate (n-C18:0)  (cytosol)
   Genes: g.231.peg.4120

176. Lysophospholipase L2 (2-acylglycerophosphotidate, n-C18:1), EC 3.1.1.5
   2-octadec-11-enoyl-sn-glycerol 3-phosphate + H2O → Glycerol 3-phosphate + 2 H+ + octadecenoate (n-C18:1)  (cytosol)
   Genes: g.231.peg.4120

177. Lysophospholipase L2 (2-acylglycerophosphoethanolamine, n-C12:0), EC 3.1.1.5
   2-Acyl-sn-glycero-3-phosphoethanolamine (n-C12:0) + H2O → laurate + sn-Glycero-3-phosphoethanolamine + H+  (cytosol)
   Genes: g.231.peg.4120

178. Lysophospholipase L2 (2-acylglycerophosphoethanolamine, n-C14:0), EC 3.1.1.5
   2-Acyl-sn-glycero-3-phosphoethanolamine (n-C14:0) + H2O → sn-Glycero-3-phosphoethanolamine + H+ + tetradecanoate (n-C14:0)  (cytosol)
   Genes: g.231.peg.4120

179. Lysophospholipase L2 (2-acylglycerophosphoethanolamine, n-C14:1), EC 3.1.1.5
   2-Acyl-sn-glycero-3-phosphoethanolamine (n-C14:1) + H2O → sn-Glycero-3-phosphoethanolamine + H+ + tetradecenoate (n-C14:1)  (cytosol)
   Genes: g.231.peg.4120

180. Lysophospholipase L2 (2-acylglycerophosphoethanolamine, n-C16:0), EC 3.1.1.5
   2-Acyl-sn-glycero-3-phosphoethanolamine (n-C16:0) + H2O → sn-Glycero-3-phosphoethanolamine + H+ + Hexadecanoate (n-C16:0)  (cytosol)
   Genes: g.231.peg.4120

181. Lysophospholipase L2 (2-acylglycerophosphoethanolamine, n-C16:1), EC 3.1.1.5
   2-Acyl-sn-glycero-3-phosphoethanolamine (n-C16:1) + H2O → sn-Glycero-3-phosphoethanolamine + H+ + Hexadecenoate (n-C16:1)  (cytosol)
   Genes: g.231.peg.4120

182. Lysophospholipase L2 (2-acylglycerophosphoethanolamine, n-C18:0), EC 3.1.1.5
   2-Acyl-sn-glycero-3-phosphoethanolamine (n-C18:0) + H2O → sn-Glycero-3-phosphoethanolamine + H+ + octadecanoate (n-C18:0)  (cytosol)
   Genes: g.231.peg.4120

183. Lysophospholipase L2 (2-acylglycerophosphoethanolamine, n-C18:1), EC 3.1.1.5
   2-Acyl-sn-glycero-3-phosphoethanolamine (n-C18:1) + H2O → sn-Glycero-3-phosphoethanolamine + H+ + octadecenoate (n-C18:1)  (cytosol)
   Genes: g.231.peg.4120

184. Lysophospholipase L2 (2-acylglycerophosphoglycerol, n-C12:0), EC 3.1.1.5
   2-Acyl-sn-glycero-3-phosphoglycerol (n-C12:0) + H2O → laurate + Glycerophosphoglycerol + H+  (cytosol)
   Genes: g.231.peg.4120

185. Lysophospholipase L2 (2-acylglycerophosphoglycerol, n-C14:0), EC 3.1.1.5
   2-Acyl-sn-glycero-3-phosphoglycerol (n-C14:0) + H2O → Glycerophosphoglycerol + H+ + tetradecanoate (n-C14:0)  (cytosol)
   Genes: g.231.peg.4120

186. Lysophospholipase L2 (2-acylglycerophosphoglycerol, n-C14:1), EC 3.1.1.5
   2-Acyl-sn-glycero-3-phosphoglycerol (n-C14:1) + H2O → Glycerophosphoglycerol + H+ + tetradecenoate (n-C14:1)  (cytosol)
   Genes: g.231.peg.4120

187. Lysophospholipase L2 (2-acylglycerophosphoglycerol, n-C16:0), EC 3.1.1.5
   2-Acyl-sn-glycero-3-phosphoglycerol (n-C16:0) + H2O → Glycerophosphoglycerol + H+ + Hexadecanoate (n-C16:0)  (cytosol)
   Genes: g.231.peg.4120

188. Lysophospholipase L2 (2-acylglycerophosphoglycerol, n-C16:1), EC 3.1.1.5
   2-Acyl-sn-glycero-3-phosphoglycerol (n-C16:1) + H2O → Glycerophosphoglycerol + H+ + Hexadecenoate (n-C16:1)  (cytosol)
   Genes: g.231.peg.4120

189. Lysophospholipase L2 (2-acylglycerophosphoglycerol, n-C18:0), EC 3.1.1.5
   2-Acyl-sn-glycero-3-phosphoglycerol (n-C18:0) + H2O → Glycerophosphoglycerol + H+ + octadecanoate (n-C18:0)  (cytosol)
   Genes: g.231.peg.4120

190. Lysophospholipase L2 (2-acylglycerophosphoglycerol, n-C18:1), EC 3.1.1.5
   2-Acyl-sn-glycero-3-phosphoglycerol (n-C18:1) + H2O → Glycerophosphoglycerol + H+ + octadecenoate (n-C18:1)  (cytosol)
   Genes: g.231.peg.4120

191. Phosphoethanolamine Cytidyltransferase, EC 2.7.7.14
   CTP + O-phosphonatoethanaminium(1-) + H+ → CDP-ethanolamine(1-) + Diphosphate  (cytosol)
   Genes: g.231.peg.5494